Organism: Hyphomonas neptunium ATCC 15444. Proteins placed by automatic annotation (unreviewed entries).

Member: glutamate racemase (EC 5.1.1.3). Genes: murI (HNE_2992, Q0BXX4)
  L-glutamate = D-glutamate [RHEA:12813]
Member: UDP-N-acetylmuramoyl-L-alanine--D-glutamate ligase (EC 6.3.2.9). Genes: murD (HNE_3026, Q0BXU0)
  UDP-N-acetyl-alpha-D-muramoyl-L-alanine + D-glutamate + ATP = UDP-N-acetyl-alpha-D-muramoyl-L-alanyl-D-glutamate + ADP + phosphate + H(+) [RHEA:16429]
Member: UDP-N-acetylmuramoyl-L-alanyl-D-glutamate--2,6-diaminopimelate ligase (EC 6.3.2.13). Genes: murE (HNE_3029, Q0BXT7)
  UDP-N-acetyl-alpha-D-muramoyl-L-alanyl-D-glutamate + meso-2,6-diaminopimelate + ATP = UDP-N-acetyl-alpha-D-muramoyl-L-alanyl-gamma-D-glutamyl-meso-2,6-diaminopimelate + ADP + phosphate + H(+) [RHEA:23676]
Member: peptidoglycan glycosyltransferase (EC 2.4.99.28). Genes: mtgA (HNE_3102, Q0BXL5), pbpC (HNE_3002, Q0BXW4), mrcA (HNE_1911, Q0C0Y1), HNE_0768 (Q0C447)
  [GlcNAc-(1->4)-Mur2Ac(oyl-L-Ala-gamma-D-Glu-L-Lys-D-Ala-D-Ala)](n)-di-trans,octa-cis-undecaprenyl diphosphate + beta-D-GlcNAc-(1->4)-Mur2Ac(oyl-L-Ala-gamma-D-Glu-L-Lys-D-Ala-D-Ala)-di-trans,octa-cis-undecaprenyl diphosphate = [GlcNAc-(1->4)-Mur2Ac(oyl-L-Ala-gamma-D-Glu-L-Lys-D-Ala-D-Ala)](n+1)-di-trans,octa-cis-undecaprenyl diphosphate + di-trans,octa-cis-undecaprenyl diphosphate + H(+) [RHEA:23708]
Member: UDP-N-acetylmuramoyl-tripeptide--D-alanyl-D-alanine ligase (EC 6.3.2.10). Genes: murF (HNE_3028, Q0BXT8)
  D-alanyl-D-alanine + UDP-N-acetyl-alpha-D-muramoyl-L-alanyl-gamma-D-glutamyl-meso-2,6-diaminopimelate + ATP = UDP-N-acetyl-alpha-D-muramoyl-L-alanyl-gamma-D-glutamyl-meso-2,6-diaminopimeloyl-D-alanyl-D-alanine + ADP + phosphate + H(+) [RHEA:28374]
Other members. Genes: HNE_1814 (Q0C175), HNE_0929 (Q0C3N7), mviN (HNE_0519, Q0C4U4), HNE_0455 (Q0C508)

Pathway: peptidoglycan biosynthesis (cell wall biogenesis) in Hyphomonas neptunium ATCC 15444.
